Organism: Homo sapiens

Components:
VPS8 (Vacuolar protein sorting-associated protein 8 homolog, UniProt Q8N3P4)
TGFBRAP1 (Transforming growth factor-beta receptor-associated protein 1, UniProt Q8WUH2)
VPS39 (Vam6/Vps39-like protein, UniProt Q96JC1)
VPS11 (Vacuolar protein sorting-associated protein 11 homolog, UniProt Q9H270)

hu.MAP: huMAP3_03371.1
Evidence: machine learning method evidence used in automatic assertion (ECO:0008004)

Complex: Predicted complex TGFBRAP1-VPS11-VPS39-VPS8
Complex Portal accession: CPX-16592